EMBL GEMs Thiothrix nivea DSM 5205: Alternate Carbon Metabolism
Organism: Thiothrix nivea DSM 5205
60 reactions and 55 genes.
The model file names no subsystems; reactions are grouped by the subsystem or pathway that their identifiers have in BiGG, VMH, KEGG or MetaCyc, so a group may be only a fragment of its pathway.

1. S-Propane-1,2-diol facilitated transport (12PPDt)
   (S)-Propane-1,2-diol [extracellular space] ⇌ (S)-Propane-1,2-diol [cytosol]

2. Lacaldehyde reductase (S-propane-1,2-diol forming) (LCARS), EC 1.1.1.77
   H+ + L-Lactaldehyde + Nicotinamide adenine dinucleotide - reduced ⇌ (S)-Propane-1,2-diol + Nicotinamide adenine dinucleotide  (cytosol)
   Genes: WP_002710496.1

3. 2hh24dd hydratase (2HH24DDH1)
   H2O + 2-Hydroxyhepta-2-4-dienedioate → 2,4-Dihydroxyhept-2-enedioate  (cytosol)
   Genes: WP_002710626.1 or WP_002710761.1

4. 2,4-dihydroxyhept-2-ene-1,7-dioic acid aldolase (DHEDAA), EC 4.1.2.52
   2,4-Dihydroxyhept-2-enedioate → Pyruvate + Succinic semialdehyde  (cytosol)
   Genes: WP_002710615.1

5. Methylisocitrate lyase (MCITL2), EC 4.1.3.30
   Methylisocitrate ⇌ Pyruvate + Succinate  (cytosol)
   Genes: WP_002706989.1

6. 3-oxoacid CoA-transferase (Succinyl-CoA: 3-methylbutanoate) (OCOAT2r)
   Succinyl-CoA + 3-Methylbutanoic acid ⇌ Succinate + Isovaleryl-CoA  (cytosol)

7. 4-methyl-2-oxopentaoate dehydrogenase (ferredoxin) (VOR1b)
   4-Methyl-2-oxopentanoate + Coenzyme A + Ferredoxin (oxidized form 4:2) ⇌ CO2 + H+ + Isovaleryl-CoA + Ferredoxin (reduced form 4:2)  (cytosol)

8. 3-methyl-2-oxopentanoate dehydrogenase (ferredoxin) (VOR3b)
   (S)-3-Methyl-2-oxopentanoate + Coenzyme A + Ferredoxin (oxidized form 4:2) ⇌ CO2 + H+ + 2-Methylbutanoyl-CoA + Ferredoxin (reduced form 4:2)  (cytosol)

9. Arabinose-5-phosphate isomerase (A5PISO), EC 5.3.1.13
   D-Ribulose 5-phosphate ⇌ D-Arabinose 5-phosphate  (cytosol)
   Genes: WP_002707771.1

10. N-acetylmuramate 6-phosphate hydrolase (ACM6PH), EC 4.2.1.126
   N-acetylmuramate 6-phosphate + H2O → N-Acetyl-D-glucosamine 6-phosphate + D-Lactate  (cytosol)

11. N-acetylmannosamine 6-phosphate epimerase (AMANAPEr), EC 5.1.3.9
   N-Acetyl-D-mannosamine 6-phosphate ⇌ N-Acetyl-D-glucosamine 6-phosphate  (cytosol)

12. N-Acetylneuraminate lyase (ACNML), EC 4.1.3.3
   N-Acetylneuraminate → N-Acetyl-D-mannosamine + Pyruvate  (cytosol)

13. N-acetyl-D-mannosamine kinase (AMANK), EC 2.7.1.60
   N-Acetyl-D-mannosamine + ATP → N-Acetyl-D-mannosamine 6-phosphate + ADP + H+  (cytosol)

14. Alcohol dehydrogenase (glycerol) (ALCD19), EC 1.1.1.72
   D-Glyceraldehyde + H+ + Nicotinamide adenine dinucleotide - reduced ⇌ Glycerol + Nicotinamide adenine dinucleotide  (cytosol)
   Genes: WP_002706886.1 or WP_002710496.1

15. Alcohol dehydrogenase (butanol) (ALCD4), EC 1.1.1, 1.1.1.-
   Nicotinamide adenine dinucleotide + Butanol ⇌ Butanal + H+ + Nicotinamide adenine dinucleotide - reduced  (cytosol)
   Genes: WP_002710496.1

16. Aldehyde dehydrogenase (propanal, NADP) (ALDD3y)
   H2O + Nicotinamide adenine dinucleotide phosphate + Propanal → 2 H+ + Nicotinamide adenine dinucleotide phosphate - reduced + Propionate (n-C3:0)  (cytosol)
   Genes: WP_002708772.1

17. Acetate-CoA ligase (ADP-forming) (ACCOAL), EC 6.2.1.13
   ATP + Coenzyme A + Propionate (n-C3:0) → ADP + Phosphate + Propanoyl-CoA  (cytosol)
   Genes: WP_002708245.1

18. 2-methylcitrate synthase (MCITS), EC 2.3.3.5
   H2O + Oxaloacetate + Propanoyl-CoA → 2-Methylcitrate + Coenzyme A + H+  (cytosol)
   Genes: WP_002706988.1

19. 2-methylcitrate dehydratase (MCITD), EC 4.2.1.79
   2-Methylcitrate → Cis-2-Methylaconitate + H2O  (cytosol)

20. 2-methylisocitrate dehydratase (MICITDr), EC 4.2.1.99
   Cis-2-Methylaconitate + H2O ⇌ Methylisocitrate  (cytosol)
   Genes: WP_002706979.1 or WP_002706987.1

21. Phosphate acetyltransferase (PTA2), EC 2.3.1.8
   Phosphate + Propanoyl-CoA → Coenzyme A + Propanoyl phosphate  (cytosol)
   Genes: WP_002710360.1

22. Propionate kinase (PPAKr), EC 2.7.2.15
   ADP + Propanoyl phosphate ⇌ ATP + Propionate (n-C3:0)  (cytosol)
   Genes: WP_002710361.1

23. Allantoate amidohydrolase (ALLTAMH), EC 3.5.3.9
   Allantoate + 2 H+ + 2 H2O → CO2 + 2 Ammonium + (-)-Ureidoglycolate  (cytosol)
   Genes: WP_002709157.1

24. L-fucose isomerase (ARABDI), EC 5.3.1.3
   D Arabinose ⇌ D-Ribulose  (cytosol)
   Genes: WP_002707957.1

25. 3,5-cyclic-nucleotide phosphodiesterase (CDGUNPD)
   H2O + Cyclic diguanosine monophosphate → H+ + 5-Phosphoguanylyl(3->5)guanosine  (cytosol)
   Genes: WP_002706881.1 or WP_002708288.1 or WP_002709828.1 or WP_081485888.1

26. Cytidine hydrolase (CYTDH), EC 3.2.2.8
   Cytidine + H2O → Cytosine + D-Ribose  (cytosol)

27. Ribokinase (RBK), EC 2.7.1.15
   ATP + D-Ribose → ADP + H+ + Alpha-D-Ribose 5-phosphate  (cytosol)
   Genes: WP_002709418.1

28. Phosphopentomutase (PPM), EC 5.4.2, 5.4.2.2, 5.4.2.7
   Alpha-D-Ribose 1-phosphate ⇌ Alpha-D-Ribose 5-phosphate  (cytosol)
   Genes: WP_002707852.1

29. D(-)-tartrate dehydratase (DTARTD), EC 4.2.1.81
   D-tartrate → H2O + Oxaloacetate  (cytosol)
   Genes: WP_002707045.1

30. Fatty acid oxidation (Butanoyl-CoA ) (FAO4)
   Butanoyl-CoA + Flavin adenine dinucleotide oxidized + H2O + Nicotinamide adenine dinucleotide → Acetoacetyl-CoA + Flavin adenine dinucleotide reduced + H+ + Nicotinamide adenine dinucleotide - reduced  (cytosol)
   Genes: WP_002708021.1 and WP_050988137.1

31. Beta-fructofuranosidase (FFSD), EC 3.2.1.26
   H2O + Sucrose 6-phosphate → D-Fructose + D-Glucose 6-phosphate  (cytosol)

32. Hexokinase (D-fructose:ATP) (HEX7), EC 2.7.1.4
   ATP + D-Fructose → ADP + D-Fructose 6-phosphate + H+  (cytosol)
   Genes: WP_002707645.1 or WP_002709527.1

33. Mannose-6-phosphate isomerase (MAN6PI), EC 5.3.1.8
   D-Mannose 6-phosphate ⇌ D-Fructose 6-phosphate  (cytosol)
   Genes: WP_002708155.1

34. Phosphoglucomutase (PGMT), EC 5.4.2.5
   D-Glucose 1-phosphate ⇌ D-Glucose 6-phosphate  (cytosol)
   Genes: WP_002708817.1

35. Fructose-1-phosphate kinase (FRUK), EC 2.7.1.56
   ATP + D-Fructose 1-phosphate → ADP + D-Fructose 1,6-bisphosphate + H+  (cytosol)

36. Glycerol-3-phosphate dehydrogenase (NADP) (G3PD2), EC 1.1.1.94
   Glycerol 3-phosphate + Nicotinamide adenine dinucleotide phosphate ⇌ Dihydroxyacetone phosphate + H+ + Nicotinamide adenine dinucleotide phosphate - reduced  (cytosol)
   Genes: WP_002708511.1

37. Hexokinase (D-mannose:ATP) (HEX4), EC 2.7.1.7
   ATP + D-Mannose → ADP + H+ + D-Mannose 6-phosphate  (cytosol)

38. Phosphomannomutase (PMANM), EC 5.4.2.8
   D-Mannose 1-phosphate ⇌ D-Mannose 6-phosphate  (cytosol)
   Genes: WP_002706791.1 or WP_002708155.1 or WP_002709861.1

39. Hydroxypyruvate reductase (NADH) (HPYRRx), EC 1.1.1.81
   H+ + Hydroxypyruvate + Nicotinamide adenine dinucleotide - reduced → (R)-Glycerate + Nicotinamide adenine dinucleotide  (cytosol)
   Genes: WP_002710502.1 or WP_002710678.1

40. Tartronate semialdehyde reductase (TRSARr), EC 1.1.1.60
   2-Hydroxy-3-oxopropanoate + H+ + Nicotinamide adenine dinucleotide - reduced ⇌ (R)-Glycerate + Nicotinamide adenine dinucleotide  (cytosol)
   Genes: WP_002706658.1

41. Lactaldehyde dehydrogenase (LCADi), EC 1.2.1.22
   H2O + L-Lactaldehyde + Nicotinamide adenine dinucleotide → 2 H+ + L-Lactate + Nicotinamide adenine dinucleotide - reduced  (cytosol)
   Genes: WP_002706886.1

42. 2-oxopent-4-enoate hydratase (OP4ENH), EC 4.2.1.80
   H2O + 2-Oxopent-4-enoate → 4-Hydroxy-2-oxopentanoate  (cytosol)
   Genes: WP_002710623.1 or WP_002710626.1

43. 4-hydroxy-2-oxopentanoate aldolase (HOPNTAL), EC 4.1.3.39
   4-Hydroxy-2-oxopentanoate → Acetaldehyde + Pyruvate  (cytosol)
   Genes: WP_002710625.1 or WP_040839700.1

44. Aldehyde dehydrogenase (acetaldehyde, NAD) (ALDD2x), EC 1.2.1.5
   Acetaldehyde + H2O + Nicotinamide adenine dinucleotide → Acetate + 2 H+ + Nicotinamide adenine dinucleotide - reduced  (cytosol)
   Genes: WP_002708772.1

45. Aldehyde dehydrogenase (acetaldehyde, NADP) (ALDD2y), EC 1.2.1.5
   Acetaldehyde + H2O + Nicotinamide adenine dinucleotide phosphate → Acetate + 2 H+ + Nicotinamide adenine dinucleotide phosphate - reduced  (cytosol)
   Genes: WP_002708772.1

46. Phosphoglycolate phosphatase (PGLYCP), EC 3.1.3.18
   2-Phosphoglycolate + H2O → Glycolate + Phosphate  (cytosol)
   Genes: WP_002707406.1 or WP_002708044.1 or WP_040839625.1

47. Glycolate oxidase (GLYCTO2)
   Glycolate + Ubiquinone-8 → Glyoxylate + Ubiquinol-8  (cytosol)
   Genes: (WP_002710531.1 and WP_002710532.1) or (WP_002710530.1 and WP_002710531.1 and WP_002710532.1)

48. Glycolate oxidase (GLYCTO3)
   Glycolate + Menaquinone 8 → Glyoxylate + Menaquinol 8  (cytosol)
   Genes: (WP_002710531.1 and WP_002710532.1) or (WP_002710530.1 and WP_002710531.1 and WP_002710532.1)

49. Glycolate oxidase (GLYCTO4)
   2-Demethylmenaquinone 8 + Glycolate → 2-Demethylmenaquinol 8 + Glyoxylate  (cytosol)
   Genes: (WP_002710531.1 and WP_002710532.1) or (WP_002710530.1 and WP_002710531.1 and WP_002710532.1)

50. UDPglucose 4-epimerase (UDPG4E), EC 5.1.3.2
   UDPglucose ⇌ UDPgalactose  (cytosol)
   Genes: WP_002707086.1 or WP_002708165.1 or WP_002708315.1 or WP_002710730.1 or WP_081485799.1 or WP_081485806.1 or WP_086014509.1

51. L-xylulokinase (XYLK2), EC 2.7.1.53
   ATP + L-Xylulose → ADP + H+ + L-Xylulose 5-phosphate  (cytosol)

52. L-xylulose 5-phosphate 3-epimerase (X5PL3E), EC 5.1.3.22
   L-Xylulose 5-phosphate → L-Ribulose 5-phosphate  (cytosol)

53. L-ribulose-phosphate 4-epimerase (RBP4E), EC 5.1.3.4
   L-Ribulose 5-phosphate ⇌ D-Xylulose 5-phosphate  (cytosol)
   Genes: WP_002710734.1

54. Amylomaltase (maltotriose) (AMALT1), EC 2.4.1.25
   Maltose + Maltotriose → D-Glucose + Maltotetraose  (cytosol)
   Genes: WP_002708957.1

55. Amylomaltase (maltotetraose) (AMALT2), EC 2.4.1.25
   Maltose + Maltotetraose → D-Glucose + Maltopentaose  (cytosol)
   Genes: WP_002708957.1

56. Amylomaltase (maltopentaose) (AMALT3), EC 2.4.1.25
   Maltose + Maltopentaose → D-Glucose + Maltohexaose  (cytosol)
   Genes: WP_002708957.1

57. Amylomaltase (maltohexaose) (AMALT4), EC 2.4.1.25
   Maltose + Maltohexaose → D-Glucose + Maltoheptaose  (cytosol)
   Genes: WP_002708957.1

58. Maltooligosyltrehalose synthase (maltopentaose) (MOTS2)
   Maltopentaose → Maltotriosyltrehalose  (cytosol)

59. Maltooligosyltrehalose trehalohydrolase (maltotriosyltrehalose) (MOTH2)
   H2O + Maltotriosyltrehalose → Maltotriose + Trehalose  (cytosol)

60. Maltose trehalose isomerase (MTI), EC 5.4.99.16
   Trehalose ⇌ Maltose  (cytosol)
   Genes: WP_002707644.1 or WP_002708951.1